A KEGG organism pathway
Organism: Anaerocellum danielii (Prokaryotes > Bacteria > other Bacillota > Anaerocellum)
Genes are placed on KEGG's reference pathway by orthology. The organism may not use every step.

Genes:
SOJ16_000094: glycoside hydrolase family 30 protein [K01201; EC 3.2.1.45]
uidA (SOJ16_002203): beta-glucuronidase [K01195; EC 3.2.1.31]
SOJ16_002173: alpha-L-fucosidase [K01206; EC 3.2.1.51]
SOJ16_000231: glycoside hydrolase family 2 TIM barrel-domain containing protein [K01192; EC 3.2.1.25]

This pathway is Lysosome - Anaerocellum danielii.
KEGG pathway cdan04142
Class: Cellular Processes > Transport and catabolism

Lysosomes are membrane-delimited organelles in animal cells serving as the cell's main digestive compartment to which all sorts of macromolecules are delivered for degradation. They contain more than 40 hydrolases in an acidic environment (pH of about 5). After synthesis in the ER, lysosomal enzymes are decorated with mannose-6-phosphate residues, which are recognized by mannose-6-phosphate receptors in the trans-Golgi network. They are packaged into clathrin-coated vesicles and are transported to late endosomes. Substances for digestion are acquired by the lysosomes via a series of processes including endocytosis, phagocytosis, and autophagy.
